Lipoic acid metabolism in Ralstonia solanacearum PSI07
Subsystem of Path2Models BMID000000141629, a genome-scale metabolic model of Ralstonia solanacearum PSI07. It holds 4 reactions and 2 genes.
The model assigns no subsystems; reactions are grouped by the KEGG pathway of their KEGG reaction, so a group may be only a fragment of its pathway. Arrows are two-way because the pipeline did not curate directions.

1. protein N6-(octanoyl)lysine:sulfur sulfurtransferase, EC 2.8.1.8
   2 5'-deoxyadenosine + 2 L-methionine zwitterion + a [lipoyl-carrier protein] N6-lipoyl-L-lysine ⇌ 2 S-adenosyl-L-methionine + Protein N6-(octanoyl)lysine + 2 a sulfur acceptor  (intracellular)
   Genes: RPSI07_3088

2. octanoyl-[acp]:protein N6-octanoyltransferase, EC 2.3.1.181
   apoprotein + octanoyl-[acyl-carrier protein] ⇌ Protein N6-(octanoyl)lysine + holo-[acyl-carrier protein]  (intracellular)
   Genes: RPSI07_3087

3. lipoyl-[acp]:protein N6-lipoyltransferase, EC 2.3.1.181
   holo-[acyl-carrier protein] + a [lipoyl-carrier protein] N6-lipoyl-L-lysine ⇌ Lipoyl-[acp] + apoprotein  (intracellular)
   Genes: RPSI07_3087

4. octanoyl-[acp]:sulfur sulfurtransferase, EC 2.8.1.8
   2 5'-deoxyadenosine + 2 L-methionine zwitterion + Lipoyl-[acp] ⇌ 2 S-adenosyl-L-methionine + 2 a sulfur acceptor + octanoyl-[acyl-carrier protein]  (intracellular)
   Genes: RPSI07_3088